Organism: Actinoplanes utahensis. Proteins placed by automatic annotation (unreviewed entries).

Member: 3-hydroxyacyl-CoA dehydrogenase (EC 1.1.1.35). Genes: MB27_27080 (A0A0A6X3V2)
  a (3S)-3-hydroxyacyl-CoA + NAD(+) = a 3-oxoacyl-CoA + NADH + H(+) [RHEA:22432]

Pathway: fatty acid beta-oxidation (lipid metabolism) in Actinoplanes utahensis.
